Pathway: Fructose and mannose metabolism - Vibrio tarriae
KEGG pathway vti00051
Organism: Vibrio tarriae (Prokaryotes > Bacteria > other Gammaproteobacteria > Vibrio)
Projected from a reference pathway through KEGG orthologs, so not all of it need apply to this organism.
Only part of this genome's gene assignments is listed here.
Class: Metabolism > Carbohydrate metabolism

[Reactions]
- D-Mannose 6-phosphate <=> D-Mannose 1-phosphate (R01818, EC 5.4.2.8). Catalysed by phosphomannomutase: CEQ48_03285.
- D-Fructose => D-Fructose 6-phosphate. ATP + D-Fructose <=> ADP + D-Fructose 6-phosphate (R00760, EC 2.7.1.4). Catalysed by fructokinase: CEQ48_05055.
- D-Fructose 6-phosphate => D-Fructose 1,6-bisphosphate. ATP + D-Fructose 6-phosphate <=> ADP + D-Fructose 1,6-bisphosphate (R00756, EC 2.7.1.11). Catalysed by 6-phosphofructokinase 1: pfkA (CEQ48_05600).
- D-Fructose 1,6-bisphosphate => D-Fructose 6-phosphate. D-Fructose 1,6-bisphosphate + H2O <=> D-Fructose 6-phosphate + Orthophosphate (R00762, EC 3.1.3.11). Catalysed by fructose-1,6-bisphosphatase II: glpX (CEQ48_05605); fructose-1,6-bisphosphatase I: CEQ48_06295.
- D-Fructose 1,6-bisphosphate <=> D-Glyceraldehyde 3-phosphate. D-Fructose 1,6-bisphosphate <=> Glycerone phosphate + D-Glyceraldehyde 3-phosphate (R01068, EC 4.1.2.13). Catalysed by fructose-bisphosphate aldolase, class II: CEQ48_16420.
- D-Glyceraldehyde 3-phosphate <=> Glycerone phosphate (R01015, EC 5.3.1.1). Catalysed by triosephosphate isomerase (TIM): CEQ48_05685.
- D-Fructose 1-phosphate <=> Glycerone phosphate + D-Glyceraldehyde (R02568, EC 4.1.2.13). Catalysed by fructose-bisphosphate aldolase, class II: CEQ48_16420.
- D-Fructose 1-phosphate => D-Fructose 1,6-bisphosphate. ATP + D-Fructose 1-phosphate <=> ADP + D-Fructose 1,6-bisphosphate (R13203, EC 2.7.1.56). Catalysed by 1-phosphofructokinase: pfkB (CEQ48_05220).
- D-Fructose => D-Fructose 1-phosphate. Protein N(pi)-phospho-L-histidine + D-Fructose <=> Protein histidine + D-Fructose 1-phosphate (R03232, EC 2.7.1.202). Catalysed by fructose PTS system EIIBC or EIIC component: CEQ48_05215.
- D-Mannitol 1-phosphate <=> D-Fructose 6-phosphate. D-Mannitol 1-phosphate + NAD+ <=> D-Fructose 6-phosphate + NADH + H+ (R00758, EC 1.1.1.17). Catalysed by mannitol-1-phosphate 5-dehydrogenase: CEQ48_03270.
- Mannitol => D-Mannitol 1-phosphate. Protein N(pi)-phospho-L-histidine + Mannitol <=> Protein histidine + D-Mannitol 1-phosphate (R02704, EC 2.7.1.197). Catalysed by mannitol PTS system EIICBA or EIICB component: CEQ48_03275.
